One subsystem of Path2Models BMID000000141715, a genome-scale metabolic model of Caldicellulosiruptor owensensis (strain ATCC 700167 / DSM 13100 / OL): 4 reactions and 2 genes.
The model assigns no subsystems; reactions are grouped by the KEGG pathway of their KEGG reaction, so a group may be only a fragment of its pathway. Arrows are two-way because the pipeline did not curate directions.

1. protein N6-(octanoyl)lysine:sulfur sulfurtransferase, EC 2.8.1.8
   2 5'-deoxyadenosine + 2 L-methionine zwitterion + a [lipoyl-carrier protein] N6-lipoyl-L-lysine <-> 2 S-adenosyl-L-methionine + Protein N6-(octanoyl)lysine + 2 a sulfur acceptor  (intracellular)
   Genes: Calow_0562
   KEGG R07767

2. octanoyl-[acp]:protein N6-octanoyltransferase, EC 2.3.1.181
   apoprotein + octanoyl-[acyl-carrier protein] <-> Protein N6-(octanoyl)lysine + holo-[acyl-carrier protein]  (intracellular)
   Genes: Calow_0561
   KEGG R07766

3. lipoyl-[acp]:protein N6-lipoyltransferase, EC 2.3.1.181
   holo-[acyl-carrier protein] + a [lipoyl-carrier protein] N6-lipoyl-L-lysine <-> Lipoyl-[acp] + apoprotein  (intracellular)
   Genes: Calow_0561
   KEGG R07769

4. octanoyl-[acp]:sulfur sulfurtransferase, EC 2.8.1.8
   2 5'-deoxyadenosine + 2 L-methionine zwitterion + Lipoyl-[acp] <-> 2 S-adenosyl-L-methionine + 2 a sulfur acceptor + octanoyl-[acyl-carrier protein]  (intracellular)
   Genes: Calow_0562
   KEGG R07768

Genes: Calow_0562, Calow_0561

Subsystem: Lipoic acid metabolism